Organism: Meridianimarinicoccus roseus. Proteins placed by automatic annotation (unreviewed entries).

Sub-pathway: CoA from (R)-pantothenate
Step 1 of 5: pantothenate kinase (EC 2.7.1.33). Genes: coaX (DKT77_20080, A0A2V2LAY8)
  (R)-pantothenate + ATP = (R)-4'-phosphopantothenate + ADP + H(+) [RHEA:16373]
Step 3 of 5: phosphopantothenoylcysteine decarboxylase (EC 4.1.1.36); phosphopantothenate--cysteine ligase (CTP) (EC 6.3.2.5). Genes: coaBC (DKT77_17350, A0A2V2LFZ1)
  N-[(R)-4-phosphopantothenoyl]-L-cysteine + H(+) = (R)-4'-phosphopantetheine + CO2 [RHEA:16793]
  (R)-4'-phosphopantothenate + L-cysteine + CTP = N-[(R)-4-phosphopantothenoyl]-L-cysteine + CMP + diphosphate + H(+) [RHEA:19397]
Step 4 of 5: pantetheine-phosphate adenylyltransferase (EC 2.7.7.3). Genes: coaD (DKT77_00165, A0A2V2LG81)
  (R)-4'-phosphopantetheine + ATP + H(+) = 3'-dephospho-CoA + diphosphate [RHEA:19801]
Step 5 of 5: dephospho-CoA kinase (EC 2.7.1.24). Genes: coaE (DKT77_09980, A0A2V2LBK5)
  3'-dephospho-CoA + ATP = ADP + CoA + H(+) [RHEA:18245]

Pathway: coenzyme A biosynthesis (cofactor biosynthesis) in Meridianimarinicoccus roseus.
